# Cell wall organisation > cellulose > cellulose synthase complex (CSC) > CSC assembly

Organism: Solanum tuberosum
Source: MapMan bin assignment (Mercator4 v7, UniTato)

Cell wall organisation > cellulose > cellulose synthase complex (CSC) > CSC assembly > regulatory protein *(STELLO) (2):
Soltu.DM.01G027070, Soltu.DM.04G010800

Identifier: 21.1.1.2
Parent bin: Cell wall organisation > cellulose > cellulose synthase complex (CSC)
Child terms with annotated genes: Cell wall organisation > cellulose > cellulose synthase complex (CSC) > CSC assembly > regulatory protein *(STELLO) (2)
